Lipoprotein biosynthesis (N-acyl transfer) in Sulfurifustis variabilis

Class: Protein modification. Proteins placed by automatic annotation (unreviewed entries).

Member: apolipoprotein N-acyltransferase (EC 2.3.1.269). Genes: lnt (SVA_0586, A0A1B4V1N2)
  N-terminal S-1,2-diacyl-sn-glyceryl-L-cysteinyl-[lipoprotein] + a glycerophospholipid = N-acyl-S-1,2-diacyl-sn-glyceryl-L-cysteinyl-[lipoprotein] + a 2-acyl-sn-glycero-3-phospholipid + H(+) [RHEA:48228]
